Pathway: Nucleotide excision repair - Ruminiclostridium papyrosolvens
KEGG pathway rpay03420
Organism: Ruminiclostridium papyrosolvens (Prokaryotes > Bacteria > Clostridia > Ruminiclostridium)
Genes are placed on KEGG's reference pathway by orthology. The organism may not use every step.
Class: Genetic Information Processing > Replication and repair

Genes
  mfd (P0092_20445): transcription-repair coupling factor [K03723; EC 5.6.2.4]
  uvrA (P0092_14165): excinuclease ABC subunit UvrA [K03701]
  uvrB (P0092_06645): excinuclease ABC subunit UvrB [K03702]
  uvrC (P0092_02575): excinuclease ABC subunit UvrC [K03703]
  pcrA (P0092_02140): DNA helicase PcrA [K03657; EC 5.6.2.4]
  P0092_10070: ATP-dependent helicase [K03657; EC 5.6.2.4]
  helD (P0092_21585): RNA polymerase recycling motor HelD [K03657; EC 5.6.2.4]
  polA (P0092_13935): DNA polymerase I [K02335; EC 2.7.7.7]
  ligA (P0092_13445): NAD-dependent DNA ligase LigA [K01972; EC 6.5.1.2]
  P0092_10065: helicase C-terminal domain-containing protein [K10844; EC 5.6.2.3]
